A KEGG organism pathway
Organism: Pseudarthrobacter phenanthrenivorans (Prokaryotes > Bacteria > Actinomycetota > Pseudarthrobacter)
Projected from a reference pathway through KEGG orthologs, so not all of it need apply to this organism.

Genes:
* Asphe3_23780: D-alanine--D-alanine ligase [K01921; EC 6.3.2.4]
* Asphe3_27410: alanine racemase [K01775; EC 5.1.1.1]
* Asphe3_15480: UDP-N-acetylmuramoyl-tripeptide--D-alanyl-D-alanine ligase [K01929; EC 6.3.2.10]
* Asphe3_15490: Phospho-N-acetylmuramoyl-pentapeptide-transferase [K01000; EC 2.7.8.13]
* Asphe3_15520: UDP-N-acetylglucosamine--N-acetylmuramyl-(pentapeptide) pyrophosphoryl-undecaprenol N-acetylglucosamine transferase [K02563; EC 2.4.1.227]
* Asphe3_27550: D-Ala-D-Ala carboxypeptidase [K07260; EC 3.4.17.14]

Name of this pathway: Vancomycin resistance - Pseudarthrobacter phenanthrenivorans
KEGG pathway apn01502
Class: Human Diseases > Drug resistance: antimicrobial
